Pathway: Lysosome - Azospirillum brasilense Az39
KEGG pathway abq04142
Organism: Azospirillum brasilense Az39 (Prokaryotes > Bacteria > Alphaproteobacteria > Azospirillum)
The steps and any description are KEGG's general ones. This genome's genes are matched to them by orthology.
Class: Cellular Processes > Transport and catabolism

Lysosomes are membrane-delimited organelles in animal cells serving as the cell's main digestive compartment to which all sorts of macromolecules are delivered for degradation. They contain more than 40 hydrolases in an acidic environment (pH of about 5). After synthesis in the ER, lysosomal enzymes are decorated with mannose-6-phosphate residues, which are recognized by mannose-6-phosphate receptors in the trans-Golgi network. They are packaged into clathrin-coated vesicles and are transported to late endosomes. Substances for digestion are acquired by the lysosomes via a series of processes including endocytosis, phagocytosis, and autophagy.

## Genes
  ABAZ39_16275: hypothetical protein [K13444; EC 1.8.3.7]
  ABAZ39_16105: hypothetical protein [K24915]
  ABAZ39_28260: glycosyl hydrolase family 2 [K01195; EC 3.2.1.31]
  ABAZ39_25215: beta-mannosidase [K01192; EC 3.2.1.25]
